Piscirickettsia salmonis Psal-070

Carbohydrate-active enzymes of this genome, by CAZy family (locus or protein name [GenBank protein]).
Taxonomy ID: 1238
Lineage: cellular organisms; Bacteria; Pseudomonadati; Pseudomonadota; Gammaproteobacteria; Thiotrichales; Piscirickettsiaceae; Piscirickettsia
Glycoside Hydrolases (GH) in 12 proteins; GlycosylTransferases (GT) in 22 proteins; Carbohydrate Esterases (CE) in 2 proteins; Carbohydrate-Binding Modules (CBM) in 2 proteins

GH3 (2): Psal070_00050 [QGO54241.1]; Psal070_01415 (NagZ) [QGO55562.1]
GH17 (1): Psal070_01516 [QGO55659.1]
GH23 (1): Psal070_01667 (SlT) [QGO55806.1]
GH23+CBM50+CBM50+CBM50+CBM50+CBM50 (1): Psal070_01746 (MltD) [QGO55885.1]
GH32 (1): Psal070_01284 (SacA) [QGO55431.1]
GH73 (1): Psal070_02376 [QGO56496.1]
GH103 (1): Psal070_00568 (MltB) [QGO54740.1]
GHnc (4): Psal070_01989 [QGO56123.1]; Psal070_02165 [QGO56296.1]; Psal070_01507 [QGO55651.1]; Psal070_02739 [QGO56849.1]
GT2 (5): Psal070_02710 (HyaD) [QGO56821.1]; Psal070_03186 [QGO57283.1]; Psal070_02711 [QGO56822.1]; Psal070_01031 (ArnC) [QGO55184.1]; Psal070_00104 [QGO54291.1]
GT4 (4): Psal070_00106 [QGO54293.1]; Psal070_00467 [QGO54642.1]; Psal070_00464 (MfpsA) [QGO54641.1]; Psal070_00107 [QGO54294.1]
GT9 (2): Psal070_02712 (RfaC) [QGO56823.1]; Psal070_02713 (RfaF) (fragment) [QGO56824.1]
GT19 (1): Psal070_02656 (LpxB) [QGO56768.1]
GT28 (1): Psal070_00017 (MurG) [QGO54209.1]
GT30 (1): Psal070_02708 (WaaA) [QGO56819.1]
GT41 (2): Psal070_01466 [QGO55611.1]; Psal070_01457 [QGO55602.1]
GT51 (2): Psal070_03161 (MrcA) [QGO57258.1]; Psal070_03033 (MrcB) [QGO57138.1]
GT83 (1): Psal070_01028 (ArnT) [QGO55181.1]
GT119 (2): Psal070_00016 (FtsW) [QGO54208.1]; Psal070_00567 (MrdB) [QGO54739.1]
GTnc (1): Psal070_00479 (PseG) [QGO54654.1]
CE4 (1): Psal070_00576 [QGO54748.1]
CE11 (1): Psal070_00023 (LpxC) [QGO54215.1]
CBM50 (1): Psal070_02128 (AmiC) [QGO56260.1]